# Coxiella burnetii CbuG_Q212

Carbohydrate-active enzymes of this genome, by CAZy family (locus or protein name [GenBank protein]).
Taxonomy ID: 434923
Lineage: cellular organisms; Bacteria; Pseudomonadati; Pseudomonadota; Gammaproteobacteria; Legionellales; Coxiellaceae; Coxiella; Coxiella burnetii
Glycoside Hydrolases (GH) in 11 proteins; GlycosylTransferases (GT) in 18 proteins; Carbohydrate Esterases (CE) in 1 proteins; Carbohydrate-Binding Modules (CBM) in 2 proteins

GH3
  CbuG_0926 (NagZ) [ACJ18300.1]
GH23+CBM50
  CbuG_0899 [ACJ18277.1]
GH23+CBM50+CBM50+CBM50
  CbuG_1691 [ACJ18968.1]
GH24
  CbuG_0979 [ACJ18341.1]
GH37
  CbuG_0663 (TreA) [ACJ18068.1]
GH102
  CbuG_0897 [ACJ18276.1]
GH103
  CbuG_1448 (MltB) [ACJ18749.1]
  CbuG_1080 [ACJ18420.1]
GHnc
  CbuG_2066 [ACJ19299.1]
  CbuG_1515 [ACJ18809.1]
  CbuG_1018 [ACJ18368.1]
GT2
  CbuG_1312 [ACJ18626.1]
  CbuG_1420 [ACJ18722.1]
  CbuG_0947 [ACJ18317.1]
  CbuG_0358 [ACJ17792.1]
  CbuG_1308 [ACJ18622.1]
GT4
  CbuG_1160 [ACJ18494.1]
  CbuG_1162 [ACJ18496.1]
  CbuG_1163 [ACJ18497.1]
  CbuG_1158 [ACJ18492.1]
GT9
  CbuG_0354 (RfaF) [ACJ17788.1]
  CbuG_2013 [ACJ19255.1]
GT19
  CbuG_1383 (LpxB) [ACJ18689.1]
GT28
  CbuG_1881 (MurG) [ACJ19130.1]
GT30
  CbuG_1951 (KdtA) [ACJ19196.1]
GT51
  CbuG_0261 (PonA) [ACJ17702.1]
GT119
  CbuG_1883 (FtsW) [ACJ19131.1]
  CbuG_1447 (RodA) [ACJ18748.1]
GT121
  CbuG_0356 [ACJ17790.1]
CE11
  CbuG_1874 (LpxC) [ACJ19123.1]